Nitrotoluene degradation - Martes martes (European pine marten)
KEGG pathway mmaq00633
Organism: Martes martes (European pine marten)
Genes are placed on KEGG's reference pathway by orthology. The organism may not use every step.
Only part of this genome's gene assignments is listed here.
Class: Metabolism > Xenobiotics biodegradation and metabolism

[Reactions]
  2,4-Diamino-6-nitrotoluene => 4-Acetamido-2-amino-6-nitrotoluene. 2,4-Diamino-6-nitrotoluene + Acetyl-CoA <=> 4-Acetamido-2-amino-6-nitrotoluene + CoA (R08036, EC 2.3.1.5). Catalysed by arylamine N-acetyltransferase: LOC308338182 (308338182).
